D-gluconate degradation in Thielaviopsis punctulata

Class: Carbohydrate acid metabolism. Proteins placed by automatic annotation (unreviewed entries).

Member: gluconokinase (EC 2.7.1.12). Genes: TD95_002599 (A0A0F4ZJF6)
  D-gluconate + ATP = 6-phospho-D-gluconate + ADP + H(+) [RHEA:19433]
